Organism: Fragaria vesca
Source: MapMan bin assignment (PLAZA 5.0)

Genes assigned to this bin (1):
- FvH4_5g10890

MapMan bin: Amino acid metabolism > biosynthesis > aspartate family > aspartate-derived amino acids > isoleucine > methionine gamma-lyase
Identifier: 4.1.2.2.8.2
Parent bin: Amino acid metabolism > biosynthesis > aspartate family > aspartate-derived amino acids > isoleucine
